# Mannose type O-glycan biosynthesis - Pogonomyrmex barbatus (red harvester ant)
KEGG pathway pbar00515
Organism: Pogonomyrmex barbatus (red harvester ant) (Eukaryotes > Animals > Insects > Hymenoptera)
The steps and any description are KEGG's general ones. This genome's genes are matched to them by orthology.
Class: Metabolism > Glycan biosynthesis and metabolism

Biosynthesis of mammalian O-mannosyl glycans is initiated by the transfer of mannose from mannose-P-Dol to serine or threonine residue, followed by extensions with N-acetylglucosamine (GlcNAc) and galactose (Gal) to generate core M1, M2 and M3 glycans. Core M1 and M2 glycans can then be further attached by fucose residues, sialic acid terminals and sulfatded glucuroinc acid terminals. Core M3 glycan is involved in the synthesis of alpha-dystroglycan, a heavily glycosylated protein found in muscle and brain tissues. Core M3 glycan contains a tandem repeat of ribitol 5-phosphate (Rbo5P) and -alpha3-GlcA-beta3-Xyl- repeating structures. Defects of genes encoding core glycans and modified core M3 glycans are associated with various congenital diseases, such as muscular dystrophies caused by reduced O-mannosylation of alpha-dystroglycan in skeletal muscles.

Reactions:
* Dolichyl phosphate D-mannose + [Protein]-L-serine => (Man)1 (Ser/Thr)1. Dolichyl phosphate D-mannose + [Protein]-L-serine <=> Dolichyl phosphate + G13027 (R07620, EC 2.4.1.109). Catalysed by dolichyl-phosphate-mannose-protein mannosyltransferase: twisted (105426661), rt (105431379).
* (GalNAc)1 (GlcNAc)1 (Man)1 (Rib-ol)1 (P)2 (Ser/Thr)1 => (GalNAc)1 (GlcNAc)1 (Man)1 (Rib-ol)2 (P)3 (Ser/Thr)1. G13093 + CDP-ribitol <=> G13094 + CMP (R12295, EC 2.7.8.-). Catalysed by fukutin-related protein: 105422002.
* (GalNAc)1 (GlcNAc)1 (Man)1 (Rib-ol)2 (Xyl)1 (P)3 (Ser/Thr)1 => (GalNAc)1 (GlcA)1 (GlcNAc)1 (Man)1 (Rib-ol)2 (Xyl)1 (P)3 (Ser/Thr)1. G13095 + UDP-D-glucuronate <=> G13096 + UDP (R12296, EC 2.4.1.-). Catalysed by beta-1,4-glucuronyltransferase 1: 105429304, 105431187, 105432588.
* (GalNAc)1 (GlcA)1 (GlcNAc)1 (Man)1 (Rib-ol)2 (Xyl)1 (P)3 (Ser/Thr)1 => (GalNAc)1 (GlcA)1 (GlcNAc)1 (Man)1 (Rib-ol)2 (Xyl)2 (P)3 (Ser/Thr)1. G13096 + UDP-D-xylose <=> G13097 + UDP (R12297, EC 2.4.2.-). Catalysed by glycosyltransferase-like protein LARGE: 105432001.
* (GalNAc)1 (GlcA)1 (GlcNAc)1 (Man)1 (Rib-ol)2 (Xyl)2 (P)3 (Ser/Thr)1 => (GalNAc)1 (GlcA)2 (GlcNAc)1 (Man)1 (Rib-ol)2 (Xyl)2 (P)3 (Ser/Thr)1. G13097 + UDP-D-glucuronate <=> G13098 + UDP (R12298, EC 2.4.1.-). Catalysed by glycosyltransferase-like protein LARGE: 105432001.
